L-proline degradation I in Dictyota dichotoma
Subsystem of 16bestgem Dictyota dichotoma MALE, a genome-scale metabolic model of Dictyota dichotoma. It holds 3 reactions and 5 genes.

- an electron-transfer quinone + L-proline → an electron-transfer quinol + H+ + (S)-1-pyrroline-5-carboxylate in the cytosol. RXN-14903, encoded by D_dichotoma_M_contig2352_7993_1.
- H+ + H2O + (S)-1-pyrroline-5-carboxylate ⇌ L-glutamate-5-semialdehyde in the cytosol. L-glutamate 5-semialdehyde dehydratase (spontaneous), no gene assigned.
- L-glutamate-5-semialdehyde + H2O + NAD+ → L-glutamate + NADH + 2 H+ in the cytosol. L-Glutamate 5-semialdehyde:NAD+ oxidoreductase, encoded by (D_dichotoma_M_contig1575_4002_1) or (D_dichotoma_M_contig131_2395_1) or (D_dichotoma_M_contig1575_4002_1 and D_dichotoma_M_contig2430_8333_1) or (D_dichotoma_M_contig2430_8333_1) or (D_dichotoma_M_contig2430_8332_1).

Genes: D_dichotoma_M_contig1575_4002_1, D_dichotoma_M_contig131_2395_1, D_dichotoma_M_contig2430_8333_1, D_dichotoma_M_contig2430_8332_1, D_dichotoma_M_contig2352_7993_1